Tricarboxylic acid cycle in Amycolatopsis eburnea

Class: Carbohydrate metabolism. Proteins placed by automatic annotation (unreviewed entries).

Sub-pathway: isocitrate from oxaloacetate
Step 1 of 2: citrate synthase (unknown stereospecificity) (EC 2.3.3.16); citrate (Si)-synthase (EC 2.3.3.1). Genes: EIY87_12870 (A0A3R9E054)
  oxaloacetate + acetyl-CoA + H2O = citrate + CoA + H(+) [RHEA:16845]
Step 2 of 2: aconitate hydratase (EC 4.2.1.3). Genes: acnA (EIY87_45680, A0A427SVN3)
  citrate = D-threo-isocitrate [RHEA:10336]

Sub-pathway: succinyl-CoA from 2-oxoglutarate (dehydrogenase route)
Step 1 of 1: dihydrolipoyllysine-residue succinyltransferase (EC 2.3.1.61); oxoglutarate dehydrogenase (succinyl-transferring) (EC 1.2.4.2). Genes: EIY87_27400 (A0A3R9DFU8)
  N(6)-[(R)-dihydrolipoyl]-L-lysyl-[protein] + succinyl-CoA = N(6)-[(R)-S(8)-succinyldihydrolipoyl]-L-lysyl-[protein] + CoA [RHEA:15213]
  N(6)-[(R)-lipoyl]-L-lysyl-[protein] + 2-oxoglutarate + H(+) = N(6)-[(R)-S(8)-succinyldihydrolipoyl]-L-lysyl-[protein] + CO2 [RHEA:12188]

Sub-pathway: succinate from succinyl-CoA (ligase route)
Step 1 of 1: succinate--CoA ligase (ADP-forming) (EC 6.2.1.5); succinate--CoA ligase (GDP-forming) (EC 6.2.1.4). Genes: sucD (EIY87_10110, A0A3R9DN58), sucC (EIY87_46985, A0A3R9KD06), sucD (EIY87_46990, A0A427SUB6), sucC (EIY87_10115, A0A427TGH6)
  succinate + ATP + CoA = succinyl-CoA + ADP + phosphate [RHEA:17661]
  GTP + succinate + CoA = succinyl-CoA + GDP + phosphate [RHEA:22120]

Sub-pathway: fumarate from succinate (eukaryal route)
Step 1 of 1: succinate dehydrogenase (EC 1.3.5.1). Genes: EIY87_09845 (A0A427TGC8)
  a quinone + succinate = fumarate + a quinol [RHEA:40523]

Sub-pathway: (S)-malate from fumarate
Step 1 of 1: fumarate hydratase (EC 4.2.1.2). Genes: fumC (EIY87_26795, A0A427T314)
  (S)-malate = fumarate + H2O [RHEA:12460]

Not placed at a step:
Other members. Genes: EIY87_12990 (A0A3R9DJL2), EIY87_46165 (A0A3R9EHI9)
